PpGpp biosynthesis in Colwellia demingiae

Class: Purine metabolism. Proteins placed by automatic annotation (unreviewed entries).

Sub-pathway: ppGpp from GDP
Step 1 of 1: guanosine-3',5'-bis(diphosphate) 3'-diphosphatase (EC 3.1.7.2). Genes: spoT (ESZ36_05120, A0A5C6QQH2)
  guanosine 3',5'-bis(diphosphate) + H2O = GDP + diphosphate + H(+) [RHEA:14253]
